Glycogen biosynthesis in Streptococcus cuniculipharyngis

Class: Glycan biosynthesis. Proteins placed by automatic annotation (unreviewed entries).

Member: glucose-1-phosphate adenylyltransferase (EC 2.7.7.27). Genes: glgC (FRX57_00420, A0A5C5SFF4)
  alpha-D-glucose 1-phosphate + ATP + H(+) = ADP-alpha-D-glucose + diphosphate [RHEA:12120]
Member: starch synthase (EC 2.4.1.21). Genes: glgA (FRX57_00430, A0A5C5SCA0)
  [(1->4)-alpha-D-glucosyl](n) + ADP-alpha-D-glucose = [(1->4)-alpha-D-glucosyl](n+1) + ADP + H(+) [RHEA:18189]
Other members. Genes: glgB (FRX57_00415, A0A5C5SD75)
